MapMan bin: Protein homeostasis > autophagy > phagophore expansion > ATG8-phosphatidylethanolamine conjugation system > ATG8-maturation peptidase (ATG4)
Species: Oryza brachyantha
Database: MapMan bin assignment (PLAZA 5.0)
Identifier: 19.3.3.4.2
Parent bin: Protein homeostasis > autophagy > phagophore expansion > ATG8-phosphatidylethanolamine conjugation system

Genes assigned to this bin (1):
- OB04G36930
